Organism: Citrus clementina
Source: MapMan bin assignment (PLAZA 5.0)

Component (1):
LOC18052106

Component (1):
LOC18049789

Component (2):
LOC18045883, LOC18052895

Component (1):
- LOC18042918 (small nuclear ribonucleoprotein SmD3b)

Component (1):
LOC18054615

Component (1):
- LOC18055639 (probable small nuclear ribonucleoprotein F)

Component (1):
LOC18039305

MapMan bin: RNA processing > pre-mRNA splicing > U1/U2/U4/U5-associated Sm accessory ribonucleoprotein complex
Identifier: 16.2.2
Parent bin: RNA processing > pre-mRNA splicing
Child terms with annotated genes: RNA processing > pre-mRNA splicing > U1/U2/U4/U5-associated Sm accessory ribonucleoprotein complex > component Sm-B (1); RNA processing > pre-mRNA splicing > U1/U2/U4/U5-associated Sm accessory ribonucleoprotein complex > component Sm-D1 (1); RNA processing > pre-mRNA splicing > U1/U2/U4/U5-associated Sm accessory ribonucleoprotein complex > component Sm-D2 (2); RNA processing > pre-mRNA splicing > U1/U2/U4/U5-associated Sm accessory ribonucleoprotein complex > component Sm-D3 (1); RNA processing > pre-mRNA splicing > U1/U2/U4/U5-associated Sm accessory ribonucleoprotein complex > component Sm-E (1); RNA processing > pre-mRNA splicing > U1/U2/U4/U5-associated Sm accessory ribonucleoprotein complex > component Sm-F (1); RNA processing > pre-mRNA splicing > U1/U2/U4/U5-associated Sm accessory ribonucleoprotein complex > component Sm-G (1)
